Organism: Jiangella aurantiaca. Proteins placed by automatic annotation (unreviewed entries).

Sub-pathway: GMP from XMP (L-Gln route)
Step 1 of 1: GMP synthase (glutamine-hydrolyzing) (EC 6.3.5.2). Genes: guaA (E1262_04655, A0A4R5AP71)
  XMP + L-glutamine + ATP + H2O = GMP + L-glutamate + AMP + diphosphate + 2 H(+) [RHEA:11680]

Pathway: GMP biosynthesis (purine metabolism) in Jiangella aurantiaca.
